# Cellular respiration > glycolysis > methylglyoxal degradation

Organism: Dioscorea dumetorum
Source: MapMan bin assignment (PLAZA 5.0)

Cellular respiration > glycolysis > methylglyoxal degradation > lactoyl-glutathione lyase (GLX1) (8):
- DDU509G0224
- DDU521G0055
- DDU244G0004
- DDU535G0010
- DDU407G0663
- DDU314G0253
- DDU106G0017
- DDU108G0005

Cellular respiration > glycolysis > methylglyoxal degradation > hydroxy-acyl-glutathione hydrolase (GLX2) (4):
DDU256G0311 DDU469G0057 DDU874G0015 DDU879G0105

Cellular respiration > glycolysis > methylglyoxal degradation > glutathione-independent glyoxalase (GLY-III) (1):
DDU002G0540

Identifier: 2.1.2
Parent bin: Cellular respiration > glycolysis
Child terms with annotated genes: Cellular respiration > glycolysis > methylglyoxal degradation > lactoyl-glutathione lyase (GLX1) (8); Cellular respiration > glycolysis > methylglyoxal degradation > hydroxy-acyl-glutathione hydrolase (GLX2) (4); Cellular respiration > glycolysis > methylglyoxal degradation > glutathione-independent glyoxalase (GLY-III) (1)
